AGORA2 Pseudomonas putida PC2: Fatty acid synthesis (part 1 of 2)
Organism: Pseudomonas putida PC2
122 reactions and 28 genes.
Reactions are grouped by the subsystem they have in other AGORA2 strains.

1. 3-hydroxyacyl-CoA dehydratase (3-hydroxyisobutyryl-CoA), EC 4.2.1.17
   2-Methylprop-2-enoyl-CoA + H2O -> (S)-3-Hydroxyisobutyryl-CoA  (cytoplasm)
   Genes: Pseudomonas_putida_PC2__.RAST.CDS.3868 or Pseudomonas_putida_PC2__.RAST.CDS.2600 or Pseudomonas_putida_PC2__.RAST.CDS.1651 or Pseudomonas_putida_PC2__.RAST.CDS.2594 or Pseudomonas_putida_PC2__.RAST.CDS.4001
   MetaNetX MNXR32870

2. 2-Methylprop-2-enoyl-CoA (2-Methylbut-2-enoyl-CoA), EC 4.2.1.17
   2-methylcrotonoyl-CoA(4-) + H2O <-> (2S,3S)-3-hydroxy-2-methylbutanoyl-CoA(4-)  (cytoplasm)
   Genes: Pseudomonas_putida_PC2__.RAST.CDS.1651 or Pseudomonas_putida_PC2__.RAST.CDS.2594 or Pseudomonas_putida_PC2__.RAST.CDS.4001 or Pseudomonas_putida_PC2__.RAST.CDS.2600
   MetaNetX MNXR1873

3. 3-hydroxyacyl-CoA dehydrogenase (2-Methylacetoacetyl-CoA), EC 1.1.1.35
   (2S,3S)-3-hydroxy-2-methylbutanoyl-CoA(4-) + NAD+ <-> 2-methylacetoacetyl-CoA(4-) + H+ + NADH  (cytoplasm)
   Genes: (Pseudomonas_putida_PC2__.RAST.CDS.4001 or Pseudomonas_putida_PC2__.RAST.CDS.766) and unknown gene
   MetaNetX MNXR2909

4. Fatty-Acid- Coenzyme A Ligase (Tetradecanoate), EC 6.2.1.3
   ATP + CoA + tetradecanoate (n-C14:0) -> AMP + Diphosphate + Tetradecanoyl-CoA (n-C14:0CoA)  (cytoplasm)
   Genes: Pseudomonas_putida_PC2__.RAST.CDS.2521 or Pseudomonas_putida_PC2__.RAST.CDS.2967 or Pseudomonas_putida_PC2__.RAST.CDS.3194 or Pseudomonas_putida_PC2__.RAST.CDS.1941 or Pseudomonas_putida_PC2__.RAST.CDS.4010 or Pseudomonas_putida_PC2__.RAST.CDS.1942 or Pseudomonas_putida_PC2__.RAST.CDS.2522 or Pseudomonas_putida_PC2__.RAST.CDS.3480

5. C160 Fatty Acid Activation, EC 6.2.1.3
   ATP + CoA + Hexadecanoate (n-C16:0) -> AMP + Palmitoyl-CoA (n-C16:0CoA) + Diphosphate  (cytoplasm)
   Genes: Pseudomonas_putida_PC2__.RAST.CDS.1941 or Pseudomonas_putida_PC2__.RAST.CDS.3480 or Pseudomonas_putida_PC2__.RAST.CDS.2522 or Pseudomonas_putida_PC2__.RAST.CDS.1942 or Pseudomonas_putida_PC2__.RAST.CDS.4010 or Pseudomonas_putida_PC2__.RAST.CDS.2967 or Pseudomonas_putida_PC2__.RAST.CDS.2521 or Pseudomonas_putida_PC2__.RAST.CDS.3194 or Pseudomonas_putida_PC2__.RAST.CDS.2335

6. Fatty-Acid- Coenzyme A Ligase (Hexadecenoate)
   ATP + CoA + Hexadecenoate (n-C16:1) <-> AMP + Hexadecenoyl-CoA (n-C16:1CoA) + Diphosphate  (cytoplasm)
   Genes: Pseudomonas_putida_PC2__.RAST.CDS.1941 or Pseudomonas_putida_PC2__.RAST.CDS.4010 or Pseudomonas_putida_PC2__.RAST.CDS.3480 or Pseudomonas_putida_PC2__.RAST.CDS.2522 or Pseudomonas_putida_PC2__.RAST.CDS.1942 or Pseudomonas_putida_PC2__.RAST.CDS.2521 or Pseudomonas_putida_PC2__.RAST.CDS.2967 or Pseudomonas_putida_PC2__.RAST.CDS.3194
   MetaNetX MNXR99156

7. C180 Fatty Acid Activation, EC 6.2.1.3
   ATP + CoA + octadecanoate (n-C18:0) -> AMP + Diphosphate + Stearoyl-CoA (n-C18:0CoA)  (cytoplasm)
   Genes: Pseudomonas_putida_PC2__.RAST.CDS.1941 or Pseudomonas_putida_PC2__.RAST.CDS.4010 or Pseudomonas_putida_PC2__.RAST.CDS.3480 or Pseudomonas_putida_PC2__.RAST.CDS.1942 or Pseudomonas_putida_PC2__.RAST.CDS.2522 or Pseudomonas_putida_PC2__.RAST.CDS.2521 or Pseudomonas_putida_PC2__.RAST.CDS.2967 or Pseudomonas_putida_PC2__.RAST.CDS.3194

8. C181 Fatty Acid Activation, EC 6.2.1.3
   ATP + CoA + octadecenoate (n-C18:1) -> AMP + Octadecenoyl-CoA (n-C18:1CoA) + Diphosphate  (cytoplasm)
   Genes: Pseudomonas_putida_PC2__.RAST.CDS.1941 or Pseudomonas_putida_PC2__.RAST.CDS.2522 or Pseudomonas_putida_PC2__.RAST.CDS.1942 or Pseudomonas_putida_PC2__.RAST.CDS.3480 or Pseudomonas_putida_PC2__.RAST.CDS.4010 or Pseudomonas_putida_PC2__.RAST.CDS.2967 or Pseudomonas_putida_PC2__.RAST.CDS.2521 or Pseudomonas_putida_PC2__.RAST.CDS.3194

9. fatty-acid--CoA ligase (ANTEISO15), EC 6.2.1.3
   ATP + CoA + Fatty acid (Anteiso-C15:0) <-> fa4coa,Anteiso-C15:0 CoA Anteisopentadecanoyl-CoA + AMP + Diphosphate  (cytoplasm)
   Genes: Pseudomonas_putida_PC2__.RAST.CDS.4010 or Pseudomonas_putida_PC2__.RAST.CDS.1942 or Pseudomonas_putida_PC2__.RAST.CDS.2522 or Pseudomonas_putida_PC2__.RAST.CDS.3480 or Pseudomonas_putida_PC2__.RAST.CDS.1941 or Pseudomonas_putida_PC2__.RAST.CDS.3194 or Pseudomonas_putida_PC2__.RAST.CDS.2521 or Pseudomonas_putida_PC2__.RAST.CDS.2967
   MetaNetX MNXR27602

10. fatty-acid--CoA ligase (ANTEISO17), EC 6.2.1.3
   ATP + CoA + Fatty acid (Anteiso-C17:0) <-> fa12coa,Anteiso-C17:0 CoA Anteisoheptadecanoyl-CoA + AMP + Diphosphate  (cytoplasm)
   Genes: Pseudomonas_putida_PC2__.RAST.CDS.4010 or Pseudomonas_putida_PC2__.RAST.CDS.3480 or Pseudomonas_putida_PC2__.RAST.CDS.2522 or Pseudomonas_putida_PC2__.RAST.CDS.1942 or Pseudomonas_putida_PC2__.RAST.CDS.1941 or Pseudomonas_putida_PC2__.RAST.CDS.3194 or Pseudomonas_putida_PC2__.RAST.CDS.2521 or Pseudomonas_putida_PC2__.RAST.CDS.2967
   MetaNetX MNXR27605

11. fatty-acid--CoA ligase (ISO14), EC 6.2.1.3
   ATP + CoA + Fatty acid (Iso-C14:0) <-> AMP + fa1coa,Iso-C14:0 CoA Isotetradecanoyl-CoA + Diphosphate  (cytoplasm)
   Genes: Pseudomonas_putida_PC2__.RAST.CDS.3480 or Pseudomonas_putida_PC2__.RAST.CDS.1942 or Pseudomonas_putida_PC2__.RAST.CDS.2522 or Pseudomonas_putida_PC2__.RAST.CDS.4010 or Pseudomonas_putida_PC2__.RAST.CDS.1941 or Pseudomonas_putida_PC2__.RAST.CDS.3194 or Pseudomonas_putida_PC2__.RAST.CDS.2967 or Pseudomonas_putida_PC2__.RAST.CDS.2521
   MetaNetX MNXR27601

12. fatty-acid--CoA ligase (ISO15), EC 6.2.1.3
   ATP + CoA + Fatty acid (Iso-C15:0) <-> AMP + fa3coa,Iso-C15:0 CoA Isopentadecanoyl-CoA + Diphosphate  (cytoplasm)
   Genes: Pseudomonas_putida_PC2__.RAST.CDS.1941 or Pseudomonas_putida_PC2__.RAST.CDS.3480 or Pseudomonas_putida_PC2__.RAST.CDS.1942 or Pseudomonas_putida_PC2__.RAST.CDS.2522 or Pseudomonas_putida_PC2__.RAST.CDS.4010 or Pseudomonas_putida_PC2__.RAST.CDS.2967 or Pseudomonas_putida_PC2__.RAST.CDS.2521 or Pseudomonas_putida_PC2__.RAST.CDS.3194
   MetaNetX MNXR27603

13. fatty-acid--CoA ligase (ISO16), EC 6.2.1.3
   ATP + CoA + Fatty acid (iso-C16:0) <-> AMP + fa6coa,Iso-C16:0 CoA Isohexadecanoyl-CoA + Diphosphate  (cytoplasm)
   Genes: Pseudomonas_putida_PC2__.RAST.CDS.1942 or Pseudomonas_putida_PC2__.RAST.CDS.2522 or Pseudomonas_putida_PC2__.RAST.CDS.3480 or Pseudomonas_putida_PC2__.RAST.CDS.4010 or Pseudomonas_putida_PC2__.RAST.CDS.1941 or Pseudomonas_putida_PC2__.RAST.CDS.3194 or Pseudomonas_putida_PC2__.RAST.CDS.2967 or Pseudomonas_putida_PC2__.RAST.CDS.2521
   MetaNetX MNXR27604

14. fatty-acid--CoA ligase (ISO17), EC 6.2.1.3
   ATP + CoA + Fatty acid (Iso-C17:0) <-> AMP + fa11coa, Iso-C17:0 CoA Isoheptadecanoyl-CoA + Diphosphate  (cytoplasm)
   Genes: Pseudomonas_putida_PC2__.RAST.CDS.2967 or Pseudomonas_putida_PC2__.RAST.CDS.2521 or Pseudomonas_putida_PC2__.RAST.CDS.3194 or Pseudomonas_putida_PC2__.RAST.CDS.1941 or Pseudomonas_putida_PC2__.RAST.CDS.1942 or Pseudomonas_putida_PC2__.RAST.CDS.2522 or Pseudomonas_putida_PC2__.RAST.CDS.3480 or Pseudomonas_putida_PC2__.RAST.CDS.4010
   MetaNetX MNXR27606

15. fatty-acid-CoA ligase (isovalerate), EC 6.2.1.3
   ATP + CoA + Isovalerate, 3-Methylbutanoate -> AMP + Isovaleryl-CoA + Diphosphate  (cytoplasm)

16. 3-hydroxyacyl-CoA dehydrogenase (acetoacetyl-CoA), EC 1.1.1.35
   Acetoacetyl-CoA + H+ + NADH <-> (S)-3-hydroxybutanoyl-CoA(4-) + NAD+  (cytoplasm)
   Genes: unknown gene and (Pseudomonas_putida_PC2__.RAST.CDS.4001 or Pseudomonas_putida_PC2__.RAST.CDS.766)
   MetaNetX MNXR2899

17. 3-hydroxyacyl-CoA dehydratase (3-hydroxybutanoyl-CoA), EC 4.2.1.17
   (S)-3-hydroxybutanoyl-CoA(4-) <-> crotonoyl-CoA(4-) + H2O  (cytoplasm)
   Genes: Pseudomonas_putida_PC2__.RAST.CDS.4001 or Pseudomonas_putida_PC2__.RAST.CDS.2594 or Pseudomonas_putida_PC2__.RAST.CDS.1651 or Pseudomonas_putida_PC2__.RAST.CDS.2600
   MetaNetX MNXR1863

18. 3-hydroxyacyl-CoA dehydrogenase (3-oxohexanoyl-CoA), EC 1.1.1.35
   3-Oxohexanoyl-CoA + H+ + NADH <-> (S)-3-Hydroxyhexanoyl-CoA + NAD+  (cytoplasm)
   Genes: unknown gene and (Pseudomonas_putida_PC2__.RAST.CDS.4001 or Pseudomonas_putida_PC2__.RAST.CDS.766)
   MetaNetX MNXR2901

19. 3-hydroxyacyl-CoA dehydrogenase (3-oxooctanoyl-CoA), EC 1.1.1.35
   3-Oxooctanoyl-CoA + H+ + NADH <-> (S)-3-Hydroxyoctanoyl-CoA + NAD+  (cytoplasm)
   Genes: (Pseudomonas_putida_PC2__.RAST.CDS.4001 or Pseudomonas_putida_PC2__.RAST.CDS.766) and unknown gene
   MetaNetX MNXR2902

20. 3-hydroxyacyl-CoA dehydratase (3-hydroxyoctanoyl-CoA), EC 4.2.1.17
   (S)-3-Hydroxyoctanoyl-CoA <-> H2O + trans-Oct-2-enoyl-CoA  (cytoplasm)
   Genes: Pseudomonas_putida_PC2__.RAST.CDS.2600 or Pseudomonas_putida_PC2__.RAST.CDS.4001 or Pseudomonas_putida_PC2__.RAST.CDS.2594 or Pseudomonas_putida_PC2__.RAST.CDS.1651
   MetaNetX MNXR1867

21. 3-hydroxyacyl-CoA dehydrogenase (3-oxodecanoyl-CoA), EC 1.1.1.35
   3-Oxodecanoyl-CoA + H+ + NADH <-> (S)-3-Hydroxydecanoyl-CoA + NAD+  (cytoplasm)
   Genes: unknown gene and (Pseudomonas_putida_PC2__.RAST.CDS.766 or Pseudomonas_putida_PC2__.RAST.CDS.4001)
   MetaNetX MNXR2903

22. 3-hydroxyacyl-CoA dehydratase (3-hydroxydecanoyl-CoA), EC 4.2.1.17
   (S)-3-Hydroxydecanoyl-CoA <-> trans-Dec-2-enoyl-CoA + H2O  (cytoplasm)
   Genes: Pseudomonas_putida_PC2__.RAST.CDS.2600 or Pseudomonas_putida_PC2__.RAST.CDS.4001 or Pseudomonas_putida_PC2__.RAST.CDS.1651 or Pseudomonas_putida_PC2__.RAST.CDS.2594
   MetaNetX MNXR1868

23. 3-hydroxyacyl-CoA dehydrogenase (3-oxododecanoyl-CoA), EC 1.1.1.35
   3-Oxododecanoyl-CoA + H+ + NADH <-> (S)-3-Hydroxydodecanoyl-CoA + NAD+  (cytoplasm)
   Genes: (Pseudomonas_putida_PC2__.RAST.CDS.766 or Pseudomonas_putida_PC2__.RAST.CDS.4001) and unknown gene
   MetaNetX MNXR2904

24. 3-hydroxyacyl-CoA dehydratase (3-hydroxydodecanoyl-CoA), EC 4.2.1.17
   (S)-3-Hydroxydodecanoyl-CoA <-> trans-Dodec-2-enoyl-CoA + H2O  (cytoplasm)
   Genes: Pseudomonas_putida_PC2__.RAST.CDS.4001 or Pseudomonas_putida_PC2__.RAST.CDS.1651 or Pseudomonas_putida_PC2__.RAST.CDS.2594 or Pseudomonas_putida_PC2__.RAST.CDS.2600
   MetaNetX MNXR1869

25. 3-hydroxyacyl-CoA dehydrogenase (3-oxotetradecanoyl-CoA), EC 1.1.1.35
   3-Oxotetradecanoyl-CoA + H+ + NADH <-> (S)-3-Hydroxytetradecanoyl-CoA + NAD+  (cytoplasm)
   Genes: (Pseudomonas_putida_PC2__.RAST.CDS.4001 or Pseudomonas_putida_PC2__.RAST.CDS.766) and unknown gene
   MetaNetX MNXR2905

26. 3-hydroxyacyl-CoA dehydratase (3-hydroxytetradecanoyl-CoA), EC 4.2.1.17
   (S)-3-Hydroxytetradecanoyl-CoA <-> H2O + trans-Tetradec-2-enoyl-CoA  (cytoplasm)
   Genes: Pseudomonas_putida_PC2__.RAST.CDS.4001 or Pseudomonas_putida_PC2__.RAST.CDS.1651 or Pseudomonas_putida_PC2__.RAST.CDS.2594 or Pseudomonas_putida_PC2__.RAST.CDS.2600
   MetaNetX MNXR1870

27. 3-hydroxyacyl-CoA dehydrogenase (3-oxohexadecanoyl-CoA), EC 1.1.1.35
   3-oxopalmitoyl-CoA(4-) + H+ + NADH <-> (S)-3-Hydroxyhexadecanoyl-CoA + NAD+  (cytoplasm)
   Genes: unknown gene and (Pseudomonas_putida_PC2__.RAST.CDS.4001 or Pseudomonas_putida_PC2__.RAST.CDS.766)
   MetaNetX MNXR2906

28. 3-hydroxyacyl-CoA dehydratase (3-hydroxyhexadecanoyl-CoA), EC 4.2.1.17
   (S)-3-Hydroxyhexadecanoyl-CoA <-> H2O + trans-Hexadec-2-enoyl-CoA  (cytoplasm)
   Genes: Pseudomonas_putida_PC2__.RAST.CDS.4001 or Pseudomonas_putida_PC2__.RAST.CDS.2594 or Pseudomonas_putida_PC2__.RAST.CDS.1651 or Pseudomonas_putida_PC2__.RAST.CDS.2600
   MetaNetX MNXR1871

29. 3-hydroxyadipyl-CoA dehydrogenase (NADH), EC 1.1.1.35
   (3S)-3-Hydroxyadipyl-CoA + NAD+ -> H+ + NADH + 3-Oxoadipyl-CoA  (cytoplasm)
   Genes: (Pseudomonas_putida_PC2__.RAST.CDS.766 or Pseudomonas_putida_PC2__.RAST.CDS.4001) and unknown gene
   MetaNetX MNXR60328

30. 3-hydroxyacyl-[acyl-carrier-protein] dehydratase (n-C10:0), EC 4.2.1.59
   (R)-3-Hydroxydecanoyl-[acyl-carrier protein] -> H2O + trans-Dec-2-enoyl-[acyl-carrier protein]  (cytoplasm)
   MetaNetX MNXR68167

31. enoyl-[acyl-carrier-protein] reductase (NADH) (n-C10:0), EC 1.3.1.9
   H+ + NADH + trans-Dec-2-enoyl-[acyl-carrier protein] -> Decanoyl-ACP (n-C10:0ACP) + NAD+  (cytoplasm)
   MetaNetX MNXR68768

32. 3-oxoacyl-[acyl-carrier-protein] synthase (n-C12:0), EC 2.3.1.41
   Decanoyl-ACP (n-C10:0ACP) + H+ + Malonyl-[acyl-carrier protein] -> 3-Oxododecanoyl-[acyl-carrier protein] + acyl carrier protein + CO2  (cytoplasm)
   Genes: ((Pseudomonas_putida_PC2__.RAST.CDS.4098 or Pseudomonas_putida_PC2__.RAST.CDS.1948) and (Pseudomonas_putida_PC2__.RAST.CDS.3358 or Pseudomonas_putida_PC2__.RAST.CDS.2045)) or Pseudomonas_putida_PC2__.RAST.CDS.3911
   MetaNetX MNXR81381

33. 3-oxoacyl-[acyl-carrier-protein] reductase (n-C12:0), EC 1.1.1.100
   3-Oxododecanoyl-[acyl-carrier protein] + H+ + NADPH <-> (R)-3-Hydroxydodecanoyl-[acyl-carrier protein] + NADP+  (cytoplasm)
   Genes: Pseudomonas_putida_PC2__.RAST.CDS.1885 or Pseudomonas_putida_PC2__.RAST.CDS.4970 or Pseudomonas_putida_PC2__.RAST.CDS.3362 or Pseudomonas_putida_PC2__.RAST.CDS.2754 or Pseudomonas_putida_PC2__.RAST.CDS.3366 or Pseudomonas_putida_PC2__.RAST.CDS.2042 or Pseudomonas_putida_PC2__.RAST.CDS.2931 or Pseudomonas_putida_PC2__.RAST.CDS.5083
   MetaNetX MNXR68184

34. 3-hydroxyacyl-[acyl-carrier-protein] dehydratase (n-C12:0), EC 4.2.1.59
   (R)-3-Hydroxydodecanoyl-[acyl-carrier protein] -> H2O + trans-Dodec-2-enoyl-[acyl-carrier protein]  (cytoplasm)
   MetaNetX MNXR68168

35. enoyl-[acyl-carrier-protein] reductase (NADH) (n-C12:0), EC 1.3.1.9
   H+ + NADH + trans-Dodec-2-enoyl-[acyl-carrier protein] -> Dodecanoyl-ACP (n-C12:0ACP) + NAD+  (cytoplasm)
   MetaNetX MNXR68770

36. 3-oxoacyl-[acyl-carrier-protein] synthase (n-C14:0), EC 2.3.1.41
   Dodecanoyl-ACP (n-C12:0ACP) + H+ + Malonyl-[acyl-carrier protein] -> 3-Oxotetradecanoyl-[acyl-carrier protein] + acyl carrier protein + CO2  (cytoplasm)
   Genes: ((Pseudomonas_putida_PC2__.RAST.CDS.4098 or Pseudomonas_putida_PC2__.RAST.CDS.1948) and (Pseudomonas_putida_PC2__.RAST.CDS.2045 or Pseudomonas_putida_PC2__.RAST.CDS.3358)) or Pseudomonas_putida_PC2__.RAST.CDS.3911
   MetaNetX MNXR81382

37. 3-oxoacyl-[acyl-carrier-protein] reductase (n-C14:0), EC 1.1.1.100
   3-Oxotetradecanoyl-[acyl-carrier protein] + H+ + NADPH <-> (R)-3-Hydroxytetradecanoyl-[acyl-carrier protein] + NADP+  (cytoplasm)
   Genes: Pseudomonas_putida_PC2__.RAST.CDS.5083 or Pseudomonas_putida_PC2__.RAST.CDS.2931 or Pseudomonas_putida_PC2__.RAST.CDS.2042 or Pseudomonas_putida_PC2__.RAST.CDS.3366 or Pseudomonas_putida_PC2__.RAST.CDS.4970 or Pseudomonas_putida_PC2__.RAST.CDS.3362 or Pseudomonas_putida_PC2__.RAST.CDS.2754 or Pseudomonas_putida_PC2__.RAST.CDS.1885
   MetaNetX MNXR68185

38. 3-hydroxyacyl-[acyl-carrier-protein] dehydratase (n-C14:0), EC 4.2.1.59
   (R)-3-Hydroxytetradecanoyl-[acyl-carrier protein] -> H2O + trans-Tetradec-2-enoyl-[acyl-carrier protein]  (cytoplasm)
   MetaNetX MNXR68170

39. enoyl-[acyl-carrier-protein] reductase (NADH) (n-C14:0), EC 1.3.1.9
   H+ + NADH + trans-Tetradec-2-enoyl-[acyl-carrier protein] -> Myristoyl-ACP (n-C14:0ACP) + NAD+  (cytoplasm)
   MetaNetX MNXR68773

40. 3-oxoacyl-[acyl-carrier-protein] synthase (n-C16:0), EC 2.3.1.41
   H+ + Malonyl-[acyl-carrier protein] + Myristoyl-ACP (n-C14:0ACP) -> 3-Oxohexadecanoyl-[acyl-carrier protein] + acyl carrier protein + CO2  (cytoplasm)
   Genes: ((Pseudomonas_putida_PC2__.RAST.CDS.4098 or Pseudomonas_putida_PC2__.RAST.CDS.1948) and (Pseudomonas_putida_PC2__.RAST.CDS.2045 or Pseudomonas_putida_PC2__.RAST.CDS.3358)) or Pseudomonas_putida_PC2__.RAST.CDS.3911
   MetaNetX MNXR81383

41. 3-oxoacyl-[acyl-carrier-protein] reductase (n-C16:0), EC 1.1.1.100
   3-Oxohexadecanoyl-[acyl-carrier protein] + H+ + NADPH <-> R-3-hydroxypalmitoyl-[acyl-carrier protein] + NADP+  (cytoplasm)
   Genes: Pseudomonas_putida_PC2__.RAST.CDS.3366 or Pseudomonas_putida_PC2__.RAST.CDS.1885 or Pseudomonas_putida_PC2__.RAST.CDS.4970 or Pseudomonas_putida_PC2__.RAST.CDS.3362 or Pseudomonas_putida_PC2__.RAST.CDS.2754 or Pseudomonas_putida_PC2__.RAST.CDS.5083 or Pseudomonas_putida_PC2__.RAST.CDS.2042 or Pseudomonas_putida_PC2__.RAST.CDS.2931
   MetaNetX MNXR68186

42. 3-hydroxyacyl-[acyl-carrier-protein] dehydratase (n-C16:0), EC 4.2.1.59
   R-3-hydroxypalmitoyl-[acyl-carrier protein] -> H2O + trans-Hexadec-2-enoyl-[acyl-carrier protein]  (cytoplasm)
   MetaNetX MNXR68172

43. enoyl-[acyl-carrier-protein] reductase (NADH) (n-C16:0), EC 1.3.1.9
   H+ + NADH + trans-Hexadec-2-enoyl-[acyl-carrier protein] -> NAD+ + Palmitoyl-ACP (n-C16:0ACP)  (cytoplasm)
   MetaNetX MNXR74372

44. 3-oxoacyl-[acyl-carrier-protein] synthase (n-C18:0), EC 2.3.1.41
   H+ + Malonyl-[acyl-carrier protein] + Palmitoyl-ACP (n-C16:0ACP) -> 3-Oxooctadecanoyl-[acyl-carrier protein] + acyl carrier protein + CO2  (cytoplasm)
   Genes: (Pseudomonas_putida_PC2__.RAST.CDS.2045 or Pseudomonas_putida_PC2__.RAST.CDS.3358) and (Pseudomonas_putida_PC2__.RAST.CDS.4098 or Pseudomonas_putida_PC2__.RAST.CDS.1948)
   MetaNetX MNXR79893

45. 3-oxoacyl-[acyl-carrier-protein] reductase (n-C18:0), EC 1.1.1.100
   3-Oxooctadecanoyl-[acyl-carrier protein] + H+ + NADPH <-> (R)-3-Hydroxyoctadecanoyl-[acyl-carrier protein] + NADP+  (cytoplasm)
   Genes: Pseudomonas_putida_PC2__.RAST.CDS.3366 or Pseudomonas_putida_PC2__.RAST.CDS.4970 or Pseudomonas_putida_PC2__.RAST.CDS.3362 or Pseudomonas_putida_PC2__.RAST.CDS.2754 or Pseudomonas_putida_PC2__.RAST.CDS.1885 or Pseudomonas_putida_PC2__.RAST.CDS.5083 or Pseudomonas_putida_PC2__.RAST.CDS.2931 or Pseudomonas_putida_PC2__.RAST.CDS.2042
   MetaNetX MNXR27735

46. 3-hydroxyacyl-[acyl-carrier-protein] dehydratase (n-C18:0), EC 4.2.1.59
   (R)-3-Hydroxyoctadecanoyl-[acyl-carrier protein] -> H2O + trans-octadec-2-enoyl-[acyl-carrier protein]  (cytoplasm)
   MetaNetX MNXR27736

47. enoyl-[acyl-carrier-protein] reductase (NADH) (n-C18:0), EC 1.3.1.9
   H+ + NADH + trans-octadec-2-enoyl-[acyl-carrier protein] -> NAD+ + Octadecanoyl-ACP (n-C18:0ACP)  (cytoplasm)
   MetaNetX MNXR27738

48. Fatty-acyl-ACP synthase (n-C14:0ACP), reversed
   acyl carrier protein + CO2 + H2O + Myristoyl-ACP (n-C14:0ACP) + 2 NADP+ -> Dodecanoyl-ACP (n-C12:0ACP) + 3 H+ + Malonyl-[acyl-carrier protein] + 2 NADPH  (cytoplasm)
   MetaNetX MNXR55397

49. 3-oxoacyl-[acyl-carrier-protein] synthase (n-C10:0), EC 2.3.1.41
   H+ + Malonyl-[acyl-carrier protein] + Octanoyl-ACP (n-C8:0ACP) -> 3-Oxodecanoyl-[acyl-carrier protein] + acyl carrier protein + CO2  (cytoplasm)
   Genes: ((Pseudomonas_putida_PC2__.RAST.CDS.4098 or Pseudomonas_putida_PC2__.RAST.CDS.1948) and (Pseudomonas_putida_PC2__.RAST.CDS.3358 or Pseudomonas_putida_PC2__.RAST.CDS.2045)) or Pseudomonas_putida_PC2__.RAST.CDS.3911
   MetaNetX MNXR81380

50. 3-oxoacyl-[acyl-carrier-protein] reductase (n-C10:0), EC 1.1.1.100
   3-Oxodecanoyl-[acyl-carrier protein] + H+ + NADPH <-> (R)-3-Hydroxydecanoyl-[acyl-carrier protein] + NADP+  (cytoplasm)
   Genes: Pseudomonas_putida_PC2__.RAST.CDS.1885 or Pseudomonas_putida_PC2__.RAST.CDS.3362 or Pseudomonas_putida_PC2__.RAST.CDS.4970 or Pseudomonas_putida_PC2__.RAST.CDS.2754 or Pseudomonas_putida_PC2__.RAST.CDS.3366 or Pseudomonas_putida_PC2__.RAST.CDS.2931 or Pseudomonas_putida_PC2__.RAST.CDS.2042 or Pseudomonas_putida_PC2__.RAST.CDS.5083
   MetaNetX MNXR68183

51. 10-methyl-undecanoyl-ACPmalonyl-[acyl-carrier-protein] C-acyltransferase (decarboxylating), EC 2.3.1.41
   10-methyl-undecanoyl-ACP + H+ + Malonyl-[acyl-carrier protein] -> 12-methyl-3-oxo-tridecanoyl-ACP + acyl carrier protein + CO2  (cytoplasm)
   Genes: (Pseudomonas_putida_PC2__.RAST.CDS.2045 or Pseudomonas_putida_PC2__.RAST.CDS.3358) and (Pseudomonas_putida_PC2__.RAST.CDS.1948 or Pseudomonas_putida_PC2__.RAST.CDS.4098)
   MetaNetX MNXR47572

52. 12-methyl-3-oxo-tridecanoyl-ACPNADP+ oxidoreductase, EC 1.1.1.100
   12-methyl-3-oxo-tridecanoyl-ACP + H+ + NADPH <-> 12-methyl-3-hydroxy-tridecanoyl-ACP + NADP+  (cytoplasm)
   Genes: Pseudomonas_putida_PC2__.RAST.CDS.2931 or Pseudomonas_putida_PC2__.RAST.CDS.2042 or Pseudomonas_putida_PC2__.RAST.CDS.5083 or Pseudomonas_putida_PC2__.RAST.CDS.3362 or Pseudomonas_putida_PC2__.RAST.CDS.4970 or Pseudomonas_putida_PC2__.RAST.CDS.2754 or Pseudomonas_putida_PC2__.RAST.CDS.1885 or Pseudomonas_putida_PC2__.RAST.CDS.3366
   MetaNetX MNXR27700

53. 10-methyl-dodecanoyl-ACPmalonyl-[acyl-carrier-protein] C-acyltransferase (decarboxylating), EC 2.3.1.41
   10-methyl-dodecanoyl-ACP + H+ + Malonyl-[acyl-carrier protein] -> 12-methyl-3-oxo-tetra-decanoyl-ACP + acyl carrier protein + CO2  (cytoplasm)
   Genes: (Pseudomonas_putida_PC2__.RAST.CDS.1948 or Pseudomonas_putida_PC2__.RAST.CDS.4098) and (Pseudomonas_putida_PC2__.RAST.CDS.2045 or Pseudomonas_putida_PC2__.RAST.CDS.3358)
   MetaNetX MNXR47558

54. 12-methyl-3-oxo-tetra-decanoyl-ACPNADP+ oxidoreductase, EC 1.1.1.100
   12-methyl-3-oxo-tetra-decanoyl-ACP + H+ + NADPH <-> 12-methyl-3-hydroxy-tetra-decanoyl-ACP + NADP+  (cytoplasm)
   Genes: Pseudomonas_putida_PC2__.RAST.CDS.2042 or Pseudomonas_putida_PC2__.RAST.CDS.2931 or Pseudomonas_putida_PC2__.RAST.CDS.5083 or Pseudomonas_putida_PC2__.RAST.CDS.1885 or Pseudomonas_putida_PC2__.RAST.CDS.4970 or Pseudomonas_putida_PC2__.RAST.CDS.3362 or Pseudomonas_putida_PC2__.RAST.CDS.2754 or Pseudomonas_putida_PC2__.RAST.CDS.3366
   MetaNetX MNXR27650

55. 12-methyl-3-hydroxy-tetra-decanoyl-ACP hydro-lyase, EC 4.2.1.59
   12-methyl-3-hydroxy-tetra-decanoyl-ACP -> 12-methyl-trans-tetra-dec-2-enoyl-ACP + H2O  (cytoplasm)
   MetaNetX MNXR27651

56. 12-methyl-trans-tetra-dec-2-enoyl-ACPNAD+ oxidoreductase (A-specific), EC 1.3.1.9
   12-methyl-trans-tetra-dec-2-enoyl-ACP + H+ + NADH -> 12-methyl-tetra-decanoyl-ACP + NAD+  (cytoplasm)
   MetaNetX MNXR27711

57. 12-methyl-tetra-decanoyl-ACPmalonyl-[acyl-carrier-protein] C-acyltransferase (decarboxylating), EC 2.3.1.41
   12-methyl-tetra-decanoyl-ACP + H+ + Malonyl-[acyl-carrier protein] -> 14-methyl-3-oxo-hexa-decanoyl-ACP + acyl carrier protein + CO2  (cytoplasm)
   Genes: (Pseudomonas_putida_PC2__.RAST.CDS.2045 or Pseudomonas_putida_PC2__.RAST.CDS.3358) and (Pseudomonas_putida_PC2__.RAST.CDS.1948 or Pseudomonas_putida_PC2__.RAST.CDS.4098)
   MetaNetX MNXR47559

58. 14-methyl-3-oxo-hexa-decanoyl-ACPNADP+ oxidoreductase, EC 1.1.1.100
   14-methyl-3-oxo-hexa-decanoyl-ACP + H+ + NADPH <-> 14-methyl-3-hydroxy-hexa-decanoyl-ACP + NADP+  (cytoplasm)
   Genes: Pseudomonas_putida_PC2__.RAST.CDS.2042 or Pseudomonas_putida_PC2__.RAST.CDS.2931 or Pseudomonas_putida_PC2__.RAST.CDS.5083 or Pseudomonas_putida_PC2__.RAST.CDS.1885 or Pseudomonas_putida_PC2__.RAST.CDS.3362 or Pseudomonas_putida_PC2__.RAST.CDS.4970 or Pseudomonas_putida_PC2__.RAST.CDS.2754 or Pseudomonas_putida_PC2__.RAST.CDS.3366
   MetaNetX MNXR27654

59. 14-methyl-3-hydroxy-hexa-decanoyl-ACP hydro-lyase, EC 4.2.1.59
   14-methyl-3-hydroxy-hexa-decanoyl-ACP -> 14-methyl-trans-hexa-dec-2-enoyl-ACP + H2O  (cytoplasm)
   MetaNetX MNXR27655

60. 14-methyl-trans-hexa-dec-2-enoyl-ACPNAD+ oxidoreductase (A-specific), EC 1.3.1.9
   14-methyl-trans-hexa-dec-2-enoyl-ACP + H+ + NADH -> 14-methyl-hexa-decanoyl-ACP + NAD+  (cytoplasm)
   MetaNetX MNXR27712

61. 11-methyl-dodecanoyl-ACPmalonyl-[acyl-carrier-protein] C-acyltransferase (decarboxylating), EC 2.3.1.41
   11-methyl-dodecanoyl-ACP + H+ + Malonyl-[acyl-carrier protein] -> 13-methyl-3-oxo-tetra-decanoyl-ACP + acyl carrier protein + CO2  (cytoplasm)
   Genes: (Pseudomonas_putida_PC2__.RAST.CDS.4098 or Pseudomonas_putida_PC2__.RAST.CDS.1948) and (Pseudomonas_putida_PC2__.RAST.CDS.3358 or Pseudomonas_putida_PC2__.RAST.CDS.2045)
   MetaNetX MNXR47565